L-alanine degradation via dehydrogenase pathway in Corynebacterium tapiri

Class: Amino-acid degradation. Proteins placed by automatic annotation (unreviewed entries).

Sub-pathway: NH(3) and pyruvate from L-alanine
Step 1 of 1: alanine dehydrogenase (EC 1.4.1.1). Genes: ald (FHE74_07235, A0A5C4U3L5)
  L-alanine + NAD(+) + H2O = pyruvate + NH4(+) + NADH + H(+) [RHEA:18405]
